Organism: Aquilegia oxysepala
Source: MapMan bin assignment (PLAZA 5.0)

Genes assigned to this bin (3):
- Aqoxy2G00163
- Aqoxy3G03672
- Aqoxy6G01562

MapMan bin: RNA processing > pre-mRNA splicing > spliceosome assembly and disassembly > RNA helicase activities > RNA helicase (Prp22)
Identifier: 16.2.7.1.7
Parent bin: RNA processing > pre-mRNA splicing > spliceosome assembly and disassembly > RNA helicase activities
